Cysteine biosynthesis in Fretibacterium fastidiosum SGP1

Genome GCF_000210715.1 (Synergistota); 2 of 8 orthologous groups present.

- CysE, Serine acetyltransferase (COG1045; EC 2.3.1.30): SY1_RS06845 (WP_015556590.1, 210 aa)
- CysK, Cysteine synthase (COG0031; EC 2.5.1.47): SY1_RS01780 (WP_208872571.1, 333 aa), SY1_RS11635 (WP_208873861.1, 491 aa)
Not found in this genome: CysN (COG2895), MET3 (COG2046), CysC (COG0529), CysH (COG0175), CysJ (COG0369), CysI (COG0155)
